FAD biosynthesis in Yeosuana aromativorans

Class: Cofactor biosynthesis. Proteins placed by automatic annotation (unreviewed entries).

Sub-pathway: FAD from FMN
Step 1 of 1: FAD synthase (EC 2.7.7.2); riboflavin kinase (EC 2.7.1.26). Genes: ribF (GCM10007962_05290, A0A8J3BJ18)
  FMN + ATP + H(+) = FAD + diphosphate [RHEA:17237]
  riboflavin + ATP = FMN + ADP + H(+) [RHEA:14357]
